Cofactor and Prosthetic Group Biosynthesis in Sporomusa ovata DSM 2662
Subsystem of EMBL GEMs Sporomusa ovata DSM 2662, a genome-scale metabolic model of Sporomusa ovata DSM 2662. It holds 128 reactions and 107 genes.
The model file names no subsystems; reactions are grouped by the subsystem or pathway that their identifiers have in BiGG, VMH, KEGG or MetaCyc, so a group may be only a fragment of its pathway.

- Apoprotein + CoA → Acyl carrier protein + H+ + Adenosine 3',5'-bisphosphate in the cytosol. Acyl-carrier protein synthase (EC 2.7.8.7), encoded by WP_021166791.1.
- Chorismate + L-Glutamine → 4-amino-4-deoxychorismate + L-Glutamate in the cytosol. 4-amino-4-deoxychorismate synthase (EC 2.6.1.85), encoded by WP_021167193.1 and WP_021170293.1.
- 4-amino-4-deoxychorismate → 4-Aminobenzoate + H+ + Pyruvate in the cytosol. 4-aminobenzoate synthase (EC 4.1.3.38), encoded by WP_021170041.1.
- 4-Aminobenzoate + 6-hydroxymethyl-dihydropterin pyrophosphate → Dihydropteroate + Diphosphate in the cytosol. Dihydropteroate synthase (EC 2.5.1.15), encoded by WP_021167561.1 or WP_071605664.1.
- ATP + Dihydropteroate + L-Glutamate → ADP + 7,8-Dihydrofolate + H+ + Phosphate in the cytosol. Dihydrofolate synthase (EC 6.3.2.17), encoded by WP_021167201.1.
- 7,8-Dihydrofolate + H+ + NADPH ⇌ NADP+ + 5,6,7,8-Tetrahydrofolate in the cytosol. Dihydrofolate reductase (EC 1.5.1.3), no gene assigned.
- Glyceraldehyde 3-phosphate + H+ + Pyruvate → CO2 + 1-deoxy-D-xylulose 5-phosphate in the cytosol. 1-deoxy-D-xylulose 5-phosphate synthase (EC 2.2.1.7), encoded by WP_021170068.1.
- 1-deoxy-D-xylulose 5-phosphate + H+ + NADPH → 2-C-methyl-D-erythritol 4-phosphate + NADP+ in the cytosol. 1-deoxy-D-xylulose reductoisomerase (EC 1.1.1.267), encoded by WP_021167619.1.
- 2-C-methyl-D-erythritol 4-phosphate + CTP + H+ → 4-(cytidine 5'-diphospho)-2-C-methyl-D-erythritol + Diphosphate in the cytosol. 2-C-methyl-D-erythritol 4-phosphate cytidylyltransferase (EC 2.7.7.60), encoded by WP_021168660.1.
- 4-(cytidine 5'-diphospho)-2-C-methyl-D-erythritol + ATP → 2-phospho-4-(cytidine 5'-diphospho)-2-C-methyl-D-erythritol + ADP + H+ in the cytosol. 4-(cytidine 5'-diphospho)-2-C-methyl-D-erythritol kinase (EC 2.7.1.148), encoded by WP_021168519.1.
- 2-phospho-4-(cytidine 5'-diphospho)-2-C-methyl-D-erythritol → 2-C-methyl-D-erythritol 2,4-cyclodiphosphate + CMP in the cytosol. 2-C-methyl-D-erythritol 2,4-cyclodiphosphate synthase (EC 4.6.1.12), encoded by WP_021168660.1.
- 2-C-methyl-D-erythritol 2,4-cyclodiphosphate + NADH → 1-hydroxy-2-methyl-2-(E)-butenyl 4-diphosphate + H2O + NAD+ in the cytosol. 2C-methyl-D-erythritol 2,4 cyclodiphosphate dehydratase, encoded by WP_021167621.1.
- H+ + 1-hydroxy-2-methyl-2-(E)-butenyl 4-diphosphate + NADH → Dimethylallyl diphosphate + H2O + NAD+ in the cytosol. 1-hydroxy-2-methyl-2-(E)-butenyl 4-diphosphate reductase (dmpp) (EC 1.17.1.2), encoded by WP_021170342.1.
- Dimethylallyl diphosphate + Isopentenyl diphosphate → Geranyl diphosphate + Diphosphate in the cytosol. Dimethylallyltranstransferase (EC 2.5.1.1), encoded by WP_021170066.1.
- Geranyl diphosphate + Isopentenyl diphosphate → Farnesyl diphosphate + Diphosphate in the cytosol. Geranyltranstransferase (EC 2.5.1.10), encoded by WP_021170066.1.
- Farnesyl diphosphate + 5 Isopentenyl diphosphate → All-trans-Octaprenyl diphosphate + 5 Diphosphate in the cytosol. Octaprenyl pyrophosphate synthase (EC 2.5.1.90), no gene assigned.
- 1,4-Dihydroxy-2-naphthoate + H+ + All-trans-Octaprenyl diphosphate → 2-Demethylmenaquinol 8 + CO2 + Diphosphate in the cytosol. 1,4-dihydroxy-2-naphthoate octaprenyltransferase (EC 2.5.1.74), encoded by WP_021166885.1 and WP_021167170.1.
- Farnesyl diphosphate + 8 Isopentenyl diphosphate → 8 Diphosphate + Undecaprenyl diphosphate in the cytosol. Undecaprenyl diphosphate synthase (EC 2.5.1, 2.5.1.31, 2.5.1.), encoded by WP_021167617.1.
- Isopentenyl diphosphate ⇌ Dimethylallyl diphosphate in the cytosol. Isopentenyl-diphosphate D-isomerase (EC 5.3.3.2), encoded by WP_051171725.1.
- H+ + 1-hydroxy-2-methyl-2-(E)-butenyl 4-diphosphate + NADH → H2O + Isopentenyl diphosphate + NAD+ in the cytosol. 1-hydroxy-2-methyl-2-(E)-butenyl 4-diphosphate reductase (ipdp) (EC 1.17.1.2), encoded by WP_021170342.1.
- ATP + L-Cysteine + 1-deoxy-D-xylulose 5-phosphate + L-Tyrosine → 4-Methyl-5-(2-phosphoethyl)-thiazole + L-Alanine + AMP + CO2 + H+ + H2O + Diphosphate + 4-Hydroxy-benzyl alcohol in the cytosol. Thiazole phosphate synthesis, encoded by WP_021170717.1 or WP_028972352.1.
- 2-Methyl-4-amino-5-hydroxymethylpyrimidine diphosphate + 4-Methyl-5-(2-phosphoethyl)-thiazole + H+ → Diphosphate + Thiamin monophosphate in the cytosol. Thiamine-phosphate diphosphorylase (EC 2.5.1.3), encoded by WP_021169662.1 or WP_021169734.1.
- ATP + Thiamin monophosphate → ADP + Thiamine diphosphate in the cytosol. Thiamine-phosphate kinase (EC 2.7.4.16), no gene assigned.
- H2O + Thiamine diphosphate → H+ + Phosphate + Thiamin monophosphate in the cytosol. Thiamin pyrophosphatase (EC 3.6.1.15), encoded by WP_081658680.1.
- 2 H2O + Thiamine diphosphate → H+ + 2 Phosphate + Thiamin in the cytosol. Acidphosphatase (EC 3.1.3.2), no gene assigned.
- ATP + Thiamin → ADP + H+ + Thiamin monophosphate in the cytosol. Thiamine kinase (EC 2.7.1.89), encoded by WP_021168493.1.
- ATP + Dehydroglycine + 1-deoxy-D-xylulose 5-phosphate + H+ + IscS with bound sulfur + NADPH → 4-Methyl-5-(2-phosphoethyl)-thiazole + AMP + CO2 + 2 H2O + IscS sulfur acceptor protein + NADP+ + Diphosphate in the cytosol. Thiazole phosphate synthesis, no gene assigned.
- L-Cysteine + IscS sulfur acceptor protein → L-Alanine + IscS with bound sulfur in the cytosol. ISC Cysteine desulfuration, encoded by WP_021170030.1.
- [2Fe-1S] desulfurated iron-sulfur cluster + IscS with bound sulfur + IscU scaffold protein → 4 H+ + IscS sulfur acceptor protein + IscU with bound [2Fe-2S] cluster in the cytosol. ISC [2Fe-2S] regeneration, encoded by WP_021170030.1 and WP_021170031.1.
- FADH2 + 2 Fe2+ + 2 IscS with bound sulfur + IscU with bound [2Fe-2S] cluster → FAD + 6 H+ + 2 IscS sulfur acceptor protein + IscU with two bound [2Fe-2S] clusters in the cytosol. ISC [2Fe-2S] Synthesis II, encoded by WP_021170030.1 and WP_021170031.1.
- FADH2 + 2 H+ + IscU with two bound [2Fe-2S] clusters → FAD + IscU with bound [4Fe-4S] cluster in the cytosol. ISC [4Fe-4S] Reduction, encoded by WP_021170031.1 or (WP_021170030.1 and WP_021170031.1).
- 4 H+ + IscU with bound [4Fe-4S] cluster → [4Fe-4S] iron-sulfur cluster + IscU scaffold protein in the cytosol. ISC [4Fe-4S] Transfer, encoded by WP_021170030.1 and WP_021170031.1.
- [4Fe-4S] iron-sulfur cluster + 2 S-Adenosyl-L-methionine + H+ + NAD+ + Octanoate (protein bound) → [2Fe-2S] iron-sulfur cluster + 2 5'-Deoxyadenosine + 2 Fe2+ + Lipoate (protein bound) + 2 L-Methionine + NADH in the cytosol. Lipoate synthase, encoded by WP_028972026.1.
- [2Fe-2S] iron-sulfur cluster + S-Adenosyl-L-methionine + Dethiobiotin → [2Fe-1S] desulfurated iron-sulfur cluster + Biotin + 5'-Deoxyadenosine + H+ + L-Methionine in the cytosol. Biotin synthase, encoded by WP_021166999.1.
- Dethiobiotin + 2 Sulfur ⇌ Biotin + Hydrogen sulfide in the cytosol. Biotin synthase (EC 2.8.1.6), encoded by WP_021168469.1 or WP_028971889.1.
- 5'-Deoxyadenosine + H2O → 5'-deoxyribose + Adenine in the cytosol. 5'-deoxyadenosine nuclosidase, no gene assigned.
- Fe2+ + Protoporphyrin → 2 H+ + Protoheme in the cytosol. Ferrochelatase (EC 4.99.1.1), no gene assigned.
- Fe2+ + Sirohydrochlorin → 3 H+ + Siroheme in the cytosol. Sirohydrochlorin ferrochelatase (EC 4.99.1.4), encoded by WP_021169794.1.
- 4 H+ + IscU with bound [2Fe-2S] cluster → [2Fe-2S] iron-sulfur cluster + IscU scaffold protein in the cytosol. ISC [2Fe-2S] Transfer, encoded by WP_021170030.1 and WP_021170031.1.
- IscS with bound sulfur + MoaD Protein with bound AMP + NADH → AMP + IscS sulfur acceptor protein + MoaD Protein with thiocarboxylate + NAD+ in the cytosol. MoaD sulfuration (nadh, assumed), encoded by WP_021167664.1 and WP_021170030.1.
- Cyclic pyranopterin monophosphate + Cu2+ + 2 MoaD Protein with thiocarboxylate → 5 H+ + 2 MoaD Protein with carboxylate + Molybdopterin in the cytosol. Molybdopterin synthase, encoded by WP_021167664.1 and WP_021170230.1.
- ATP + H+ + MoaD Protein with carboxylate → MoaD Protein with bound AMP + Diphosphate in the cytosol. Molybdopterin synthase sulfurylase, encoded by WP_021167041.1.
- ATP + H+ + Molybdopterin → Adenylated molybdopterin + Diphosphate in the cytosol. Molybdopterin adenylyltransferase (EC 2.7.7.75), encoded by WP_021170231.1.
- Molybdenum cofactor + Adenylated molybdopterin → AMP + Bis-molybdenum cofactor + Cu2+ in the cytosol. Bis-molybdenum cofactor synthase, encoded by WP_021166995.1 or WP_021166996.1 or WP_021167196.1 or WP_021169597.1.
- Bis-molybdenum cofactor + GTP + H+ → Bis-molybdopterin mono-guanine dinucleotide + Diphosphate in the cytosol. Bis-molybdopterin guanine dinucleotide synthase (single GDP), encoded by WP_021167197.1 or WP_021169596.1.
- Bis-molybdopterin mono-guanine dinucleotide + GTP + H+ → Bis-molybdopterin guanine dinucleotide + Diphosphate in the cytosol. Bis-molybdopterin guanine dinucleotide synthase, encoded by WP_021167197.1 or WP_021169596.1.
- 2 H+ + Molybdate + Adenylated molybdopterin → AMP + Cu2+ + H2O + Molybdenum cofactor in the cytosol. Molybdenum cofactor synthase, encoded by WP_021166995.1 or WP_021166996.1 or WP_021167196.1 or WP_021169597.1.
- ATP + L-Glutamate + TRNA (Glu) → AMP + L-Glutamyl-tRNA(Glu) + Diphosphate in the cytosol. Glutamyl-tRNA synthetase (EC 6.1.1.24), encoded by WP_021168662.1 or WP_021170897.1.
- L-Glutamyl-tRNA(Glu) + H+ + NADPH → L-Glutamate 1-semialdehyde + NADP+ + TRNA (Glu) in the cytosol. Glutamyl-tRNA reductase (EC 1.2.1.70), encoded by WP_021169793.1.
- L-Glutamate 1-semialdehyde ⇌ 5-Amino-4-oxopentanoate in the cytosol. Glutamate-1-semialdehyde aminotransferase (EC 5.4.3.8), encoded by WP_021169789.1.
- 2 5-Amino-4-oxopentanoate → H+ + 2 H2O + Porphobilinogen in the cytosol. Porphobilinogen synthase (EC 4.2.1.24), encoded by WP_021169790.1.
- H2O + 4 Porphobilinogen → Hydroxymethylbilane + 4 Ammonium in the cytosol. Hydroxymethylbilane synthase (EC 4.3.1.8), encoded by WP_021169792.1.
- Hydroxymethylbilane → H2O + Uroporphyrinogen III in the cytosol. Uroporphyrinogen-III synthase (EC 4.2.1.75), encoded by WP_021169791.1.
- 2 S-Adenosyl-L-methionine + Uroporphyrinogen III → 2 S-Adenosyl-L-homocysteine + Dihydrosirohydrochlorin + H+ in the cytosol. Uroporphyrinogen methyltransferase (EC 2.1.1.107), encoded by WP_021169791.1.
- Dihydrosirohydrochlorin + NAD+ → H+ + NADH + Sirohydrochlorin in the cytosol. Sirohydrochlorin dehydrogenase (NAD) (EC 1.3.1.76), encoded by WP_021169794.1.
- 4 H+ + Uroporphyrinogen III → 4 CO2 + Coproporphyrinogen III in the cytosol. Uroporphyrinogen decarboxylase (uroporphyrinogen III) (EC 4.1.1.37), encoded by WP_081658600.1.
- Coproporphyrinogen III + 2 H+ + O2 → 2 CO2 + 2 H2O + Protoporphyrinogen IX in the cytosol. Coproporphyrinogen oxidase (O2 required) (EC 1.3.3.3), encoded by WP_021167721.1 or WP_021168443.1 or WP_081658661.1.
- 1.5 O2 + Protoporphyrinogen IX → 3 H2O + Protoporphyrin in the cytosol. Protoporphyrinogen oxidase (aerobic) (EC 1.3.3.4), encoded by WP_021169368.1.
- 2 S-Adenosyl-L-methionine + Coproporphyrinogen III → 2 CO2 + 2 5'-Deoxyadenosine + 2 L-Methionine + Protoporphyrinogen IX in the cytosol. Oxygen Independent coproporphyrinogen-III oxidase (EC 1.3.99.22), encoded by WP_021168443.1.
- L-Glutamate + 2-Oxo-3-hydroxy-4-phosphobutanoate ⇌ 2-Oxoglutarate + O-Phospho-4-hydroxy-L-threonine in the cytosol. O-Phospho-4-hydroxy-L-threonine:2-oxoglutarate aminotransferase (EC 2.6.1.52), no gene assigned.
- H2O + O-Phospho-4-hydroxy-L-threonine → 4-Hydroxy-L-threonine + Phosphate in the cytosol. 4-Hydroxy-L-threonine synthase (EC 4.2.3.1), encoded by WP_021170701.1.
- 2-Demethylmenaquinone 8 + S-Adenosyl-L-methionine → S-Adenosyl-L-homocysteine + H+ + Menaquinone 8 in the cytosol. S-adenosylmethione:2-demethylmenaquinone methyltransferase, encoded by WP_021169583.1.
- L-Aspartate + Menaquinone 8 → H+ + Iminoaspartate + Menaquinol 8 in the cytosol. L-aspartate oxidase, encoded by WP_021169797.1.
- Dihydroxyacetone phosphate + Iminoaspartate → 2 H2O + Phosphate + Quinolinate in the cytosol. Quinolinate synthase (EC 2.5.1.72), encoded by WP_021169798.1.
- 2 H+ + 5-Phospho-alpha-D-ribose 1-diphosphate + Quinolinate → CO2 + Nicotinate D-ribonucleotide + Diphosphate in the cytosol. Nicotinate-nucleotide diphosphorylase (carboxylating) (EC 2.4.2.19), encoded by WP_021169796.1.
- 5-amino-1-(5-phospho-D-ribosyl)imidazole + H2O + NAD+ → 4-Amino-2-methyl-5-phosphomethylpyrimidine + 2 Formate + 3 H+ + NADH in the cytosol. 4-amino-2-methyl-5-phosphomethylpyrimidine synthetase, encoded by WP_021166866.1.
- 4-Amino-2-methyl-5-phosphomethylpyrimidine + ATP → 2-Methyl-4-amino-5-hydroxymethylpyrimidine diphosphate + ADP in the cytosol. Phosphomethylpyrimidine kinase (EC 2.7.4.7), encoded by WP_021166660.1 or WP_021168355.1.
- 2-Methyl-4-amino-5-hydroxymethylpyrimidine diphosphate + H2O → 4-Amino-2-methyl-5-phosphomethylpyrimidine + H+ + Phosphate in the cytosol. 2-Methyl-4-amino-5-hydroxymethylpyrimidine diphosphatase, encoded by WP_081658680.1.
- L-Aspartate + H+ → Beta-Alanine + CO2 in the cytosol. Aspartate 1-decarboxylase (EC 4.1.1.15), encoded by WP_021167780.1.
- Beta-Alanine + ATP + (R)-Pantoate → AMP + H+ + (R)-Pantothenate + Diphosphate in the cytosol. Pantothenate synthase (EC 6.3.2.1), encoded by WP_021167781.1 or WP_021170337.1.
- ATP + (R)-Pantothenate → D-4'-Phosphopantothenate + ADP + H+ in the cytosol. Pantothenate kinase (EC 2.7.1.33), encoded by WP_021168637.1.
- D-4'-Phosphopantothenate + CTP + L-Cysteine → N-((R)-4-Phosphopantothenoyl)-L-cysteine + CMP + H+ + Diphosphate in the cytosol. Phosphopantothenate-cysteine ligase (EC 6.3.2.5), encoded by WP_021170571.1.
- N-((R)-4-Phosphopantothenoyl)-L-cysteine + H+ → CO2 + Pantetheine 4'-phosphate in the cytosol. Phosphopantothenoylcysteine decarboxylase (EC 4.1.1.36), encoded by WP_021170571.1.
- ATP + H+ + Pantetheine 4'-phosphate → Dephospho-CoA + Diphosphate in the cytosol. Pantetheine-phosphate adenylyltransferase (EC 2.7.7.3), encoded by WP_021167499.1.
- ATP + Dephospho-CoA → ADP + CoA + H+ in the cytosol. Dephospho-CoA kinase (EC 2.7.1.24), encoded by WP_021170321.1.
- L-Aspartate + Ubiquinone-8 → H+ + Iminoaspartate + Ubiquinol-8 in the cytosol. L-aspartate oxidase, encoded by WP_021169797.1.
- L-Aspartate + Fumarate → H+ + Iminoaspartate + Succinate in the cytosol. L-aspartate oxidase (EC 1.5.99), encoded by WP_021169797.1.
- L-Aspartate + O2 → H+ + Hydrogen peroxide + Iminoaspartate in the cytosol. L-aspartate oxidase (EC 1.4.3.16), encoded by WP_021169797.1.
- S-Adenosyl-L-methionine + Dethiobiotin + Sulfur → Biotin + 5'-Deoxyadenosine + H+ + L-Methionine in the cytosol. Biotin synthase (EC 2.8.1.6), encoded by WP_021166999.1.
- GTP + H2O → Cyclic pyranopterin monophosphate + Diphosphate in the cytosol. Cyclic pyranopterin monophosphate synthase (EC 4.1.99.18), encoded by (WP_021167300.1 and WP_021170229.1) or (WP_021169599.1 and WP_021169600.1).
- D-Ribulose 5-phosphate → 3,4-dihydroxy-2-butanone 4-phosphate + Formate + H+ in the cytosol. 3,4-Dihydroxy-2-butanone-4-phosphate synthase (EC 4.1.99.12), encoded by WP_021168548.1 or WP_021170550.1.
- 4-(1-D-Ribitylamino)-5-aminouracil + 3,4-dihydroxy-2-butanone 4-phosphate → 6,7-Dimethyl-8-(1-D-ribityl)lumazine + 2 H2O + Phosphate in the cytosol. Riboflavin synthase (EC 2.5.1.78), encoded by WP_028971627.1 or (WP_021170551.1 and WP_028971627.1).
- 2 6,7-Dimethyl-8-(1-D-ribityl)lumazine → 4-(1-D-Ribitylamino)-5-aminouracil + Riboflavin in the cytosol. Riboflavin synthase (EC 2.5.1.9), encoded by WP_021170551.1 or (WP_021170551.1 and WP_028971627.1).
- H+ + NADPH + Riboflavin → NADP+ + Reduced riboflavin in the cytosol. Flavin reductase (EC 1.5.1.41), encoded by WP_021170585.1.
- H+ + NADH + Riboflavin → NAD+ + Reduced riboflavin in the cytosol. Flavin reductase (NAD) (EC 1.5.1.41), encoded by WP_021170585.1.
- ATP + Riboflavin → ADP + FMN + H+ in the cytosol. Riboflavin kinase (EC 2.7.1.26), encoded by WP_081658495.1.
- ATP + FMN + H+ → FAD + Diphosphate in the cytosol. FMN adenylyltransferase (EC 2.7.7.2), encoded by WP_081658495.1.
- 2,3-dihydroxybenzoylserine + H2O → 2,3-Dihydroxybenzoate + L-Serine in the cytosol. 2,3-dihydroxybenzoylserine hydrolase, no gene assigned.
- 2,3-Dihydroxybenzoate + ATP → (2,3-Dihydroxybenzoyl)adenylate + Diphosphate in the cytosol. 2,3-dihydroxybenzoate adenylate synthase (EC 2.7.7.58), no gene assigned.
- 3 (2,3-Dihydroxybenzoyl)adenylate + 3 L-seryl-AMP → 6 AMP + Enterochelin + 6 H+ in the cytosol. Enterochelin synthase, no gene assigned.
- ATP + H+ + L-Serine ⇌ Diphosphate + L-seryl-AMP in the cytosol. (L-seryl)adenylate synthase, encoded by WP_021170823.1.
- H+ + O-Succinylbenzoyl-CoA → 1,4-dihydroxy-2-napthoyl-CoA + H2O in the cytosol. 1,4-dihydroxy-2-napthoyl-CoA synthase, no gene assigned.
- 1,4-dihydroxy-2-napthoyl-CoA + H2O → CoA + 1,4-Dihydroxy-2-naphthoate + H+ in the cytosol. 1,4-dihydroxy-2-napthoyl-CoA thioesterase, encoded by WP_021166919.1.
- D-Erythrose 4-phosphate + H2O + NAD+ ⇌ 4-Phospho-D-erythronate + 2 H+ + NADH in the cytosol. Erythrose 4-phosphate dehydrogenase (EC 1.2.1.72), encoded by WP_021169109.1.
- 4-Phospho-D-erythronate + NAD+ ⇌ H+ + NADH + 2-Oxo-3-hydroxy-4-phosphobutanoate in the cytosol. Erythronate 4-phosphate (4per) dehydrogenase (EC 1.1.1.290), no gene assigned.
- Oxidized glutathione + H+ + NADPH ⇌ 2 Reduced glutathione + NADP+ in the cytosol. Glutathione oxidoreductase (EC 1.8.1.7), no gene assigned.
- GTP + H2O → 2-Amino-4-hydroxy-6-(erythro-1,2,3-trihydroxypropyl)dihydropteridine triphosphate + Formate + H+ in the cytosol. GTP cyclohydrolase I (EC 3.5.4.16), encoded by WP_028971655.1.
- 2-Amino-4-hydroxy-6-(erythro-1,2,3-trihydroxypropyl)dihydropteridine triphosphate + H2O → Dihydroneopterin monophosphate + H+ + Diphosphate in the cytosol. Dihydroneopterin triphosphate pyrophosphatase (EC 3.6.1.67), encoded by WP_021168335.1 or WP_021170220.1 or WP_021170942.1 or WP_072137557.1.
- Dihydroneopterin monophosphate + H2O → Dihydroneopterin + Phosphate in the cytosol. Dihydroneopterin monophosphate dephosphorylase (EC 3.6.1.-), encoded by WP_021170220.1 or WP_072137557.1.
- Dihydroneopterin ⇌ 6-hydroxymethyl dihydropterin + Glycolaldehyde in the cytosol. Dihydroneopterin aldolase reversible (EC 4.1.2.25), encoded by WP_021167562.1 or WP_021168592.1.
- 6-hydroxymethyl dihydropterin + ATP → 6-hydroxymethyl-dihydropterin pyrophosphate + AMP + H+ in the cytosol. 6-hydroxymethyl-dihydropterin pyrophosphokinase (EC 2.7.6.3), encoded by WP_021167563.1.
- GTP + 3 H2O → 2,5-Diamino-6-(ribosylamino)-4-(3H)-pyrimidinone 5'-phosphate + Formate + 2 H+ + Diphosphate in the cytosol. GTP cyclohydrolase II (25drapp) (EC 3.5.4.25), encoded by WP_021170550.1.
- 2,5-Diamino-6-(ribosylamino)-4-(3H)-pyrimidinone 5'-phosphate + H+ + H2O → 5-Amino-6-(5'-phosphoribosylamino)uracil + Ammonium in the cytosol. Diaminohydroxyphosphoribosylaminopryrimidine deaminase (25drapp) (EC 3.5.4.26), encoded by WP_021170552.1.
- 5-Amino-6-(5'-phosphoribosylamino)uracil + H+ + NADPH → 5-Amino-6-(5'-phosphoribitylamino)uracil + NADP+ in the cytosol. 5-amino-6-(5-phosphoribosylamino)uracil reductase (EC 1.1.1.193), encoded by WP_021170552.1.
- 5-Amino-6-(5'-phosphoribitylamino)uracil + H2O → 4-(1-D-Ribitylamino)-5-aminouracil + Phosphate in the cytosol. Pyrimidine phosphatase (EC 3.1.3.-), no gene assigned.
- ATP + GTP → AMP + Guanosine 3'-diphosphate 5'-triphosphate + H+ in the cytosol. GTP diphosphokinase (EC 2.7.6.5), encoded by WP_021166741.1 or WP_021170018.1.
- Guanosine 3'-diphosphate 5'-triphosphate + H2O → GTP + Diphosphate in the cytosol. Guanosine 3'-diphosphate 5'-triphosphate 3'-diphosphatase (EC 3.1.7.2), no gene assigned.
- 4-Methyl-5-(2-hydroxyethyl)-thiazole + ATP → 4-Methyl-5-(2-phosphoethyl)-thiazole + ADP + H+ in the cytosol. Hydroxyethylthiazole kinase (EC 2.7.1.50), encoded by WP_021169735.1.
- 4-Amino-5-hydroxymethyl-2-methylpyrimidine + ATP → 4-Amino-2-methyl-5-phosphomethylpyrimidine + ADP + H+ in the cytosol. Hydroxymethylpyrimidine kinase (ATP) (EC 2.7.1.49), encoded by WP_021166660.1 or WP_021168355.1.
- ATP + Lipoate → Lipoyl-AMP + Diphosphate in the cytosol. Lipoate-ATP adenylate transferase (EC 2.7.7.63), encoded by WP_021169636.1.
- Lipoyl-AMP → AMP + Lipoate (protein bound) in the cytosol. Lipoyl-adenylate protein ligase, encoded by WP_021169636.1.
- H+ + Octanoyl-ACP (n-C8:0ACP) → Acyl carrier protein + Octanoate (protein bound) in the cytosol. Lipoyl(octanoyl) transferase, encoded by WP_021171458.1.
- 3-Methyl-2-oxobutanoate + H2O + 5,10-Methylenetetrahydrofolate → 2-Dehydropantoate + 5,6,7,8-Tetrahydrofolate in the cytosol. 3-methyl-2-oxobutanoate hydroxymethyltransferase (EC 2.1.2.11), encoded by WP_021167782.1.
- 2-Dehydropantoate + H+ + NADPH → NADP+ + (R)-Pantoate in the cytosol. 2-dehydropantoate 2-reductase (EC 1.1.1.169), encoded by WP_021167893.1.
- H2O + NAD+ → AMP + 2 H+ + NMN in the cytosol. NAD diphosphatase (EC 3.6.1.9), encoded by WP_021171345.1 or WP_021171437.1.
- ATP + H+ + NMN → NAD+ + Diphosphate in the cytosol. Nicotinamide-nucleotide adenylyltransferase (EC 2.7.7.18), encoded by WP_021167255.1.
- ATP + NAD+ → ADP + H+ + NADP+ in the cytosol. NAD kinase (EC 2.7.1.23), encoded by WP_021170070.1.
- H2O + NAD+ → ADPribose + H+ + Nicotinamide in the cytosol. NAD nucleosidase (EC 3.5.1.-), no gene assigned.
- ATP + Deamino-NAD+ + Ammonium → AMP + H+ + NAD+ + Diphosphate in the cytosol. NAD synthase (nh3) (EC 6.3.1.5), encoded by WP_021170706.1.
- ATP + H+ + Octanoate (n-C8:0) → AMP + Octanoate (protein bound) + Diphosphate in the cytosol. Octanoate non-lipoylated apo domain ligase, encoded by WP_021169636.1.
- ATP + Pyridoxamine → ADP + H+ + Pyridoxamine 5'-phosphate in the cytosol. Pyridoxamine kinase (EC 2.7.1.35), encoded by WP_021169445.1.
- H2O + O2 + Pyridoxamine 5'-phosphate → Hydrogen peroxide + Ammonium + Pyridoxal 5'-phosphate in the cytosol. Pyridoxamine 5'-phosphate oxidase (EC 1.4.3.5), encoded by WP_021166792.1.
- H2O + Pyridoxal 5'-phosphate → Phosphate + Pyridoxal in the cytosol. Pyridoxal 5-phosphate phosphatase (EC 3.1.3.74), encoded by WP_021166662.1 or WP_021169123.1.
- ATP + Pyridoxal → ADP + H+ + Pyridoxal 5'-phosphate in the cytosol. Pyridoxal kinase (EC 2.7.1.35), encoded by WP_021169445.1.
- ATP + N Ribosylnicotinamide C11H15N2O5 → ADP + H+ + NMN in the cytosol. Ribosylnicotinamide kinase (EC 2.7.1.22), encoded by WP_021171412.1.
- S-Adenosyl-L-methionine + NADPH + L-Tyrosine → P-Cresol + 5'-Deoxyadenosine + Dehydroglycine + H+ + L-Methionine + NADP+ in the cytosol. Tyrosine lyase (EC 4.1.99.19), encoded by WP_028972352.1.
- H2O + Pyridoxine 5'-phosphate → Phosphate + Pyridoxine in the cytosol. Pyridoxine 5-phosphate phosphatase (EC 3.1.3.74), encoded by WP_021166662.1 or WP_021169123.1.
- ATP + Pyridoxine → ADP + H+ + Pyridoxine 5'-phosphate in the cytosol. Pyridoxine kinase (EC 2.7.1.35), encoded by WP_021169445.1.

Genes: WP_081658680.1, WP_021170701.1, WP_021166791.1, WP_021170041.1, WP_021167193.1, WP_021170293.1, WP_021169583.1, WP_021166866.1, WP_021170552.1, WP_021167780.1, WP_021169797.1, WP_021166995.1, WP_021166996.1, WP_021167196.1, WP_021169597.1, WP_021167197.1, WP_021169596.1, WP_021168469.1, WP_028971889.1, WP_021166999.1, WP_021168519.1, WP_021167300.1, WP_021170229.1, WP_021169599.1, WP_021169600.1, WP_021167721.1, WP_021168443.1, WP_081658661.1, WP_021168548.1, WP_021170550.1, WP_021167201.1, WP_021166885.1, WP_021167170.1, WP_021166919.1, WP_021167562.1, WP_021168592.1, WP_021167561.1, WP_071605664.1, WP_021170066.1, WP_021170342.1, WP_021170220.1, WP_072137557.1, WP_021168335.1, WP_021170942.1, WP_021170321.1, WP_021167893.1, WP_021167619.1, WP_021170068.1, WP_021169109.1, WP_021170585.1, WP_081658495.1, WP_021169789.1, WP_021169793.1, WP_021168662.1, WP_021170897.1, WP_028971655.1, WP_021166741.1, WP_021170018.1, WP_021169735.1, WP_021169792.1, WP_021166660.1, WP_021168355.1, WP_021167563.1, WP_021170030.1, WP_021170031.1, WP_051171725.1, WP_021169636.1, WP_021171458.1, WP_028972026.1, WP_021167621.1, WP_021168660.1, WP_021167664.1, WP_021167782.1, WP_021170231.1, WP_021170230.1, WP_021167041.1, WP_021171345.1, WP_021171437.1, WP_021170070.1, WP_021170706.1, WP_021167255.1, WP_021169796.1, WP_021167781.1, WP_021170337.1, WP_021166662.1, WP_021169123.1, WP_021168637.1, WP_021169790.1, WP_021170571.1, WP_021169368.1, WP_021167499.1, WP_021166792.1, WP_021169445.1, WP_021169798.1, WP_028971627.1, WP_021170551.1, WP_021171412.1, WP_021170823.1, WP_021169794.1, WP_021170717.1, WP_028972352.1, WP_021168493.1, WP_021169662.1, WP_021169734.1, WP_021167617.1, WP_021169791.1, WP_081658600.1